# Cck
Organism: Mus musculus (translated from human by orthology)
Evidence: text mining, prediction, high-throughput screens or automatic expansion of pathway diagrams; not curated as such by hand
Identifier: P09240
Protein name: Cholecystokinin

Text-mined or predicted regulation:
1. Clock (Circadian locomoter output cycles protein kaput) induces transcription of Cck [ExTRI; PMID 23399917]
2. Crem (cAMP-responsive element modulator) induces transcription of Cck [ExTRI; PMID 15272051]
3. En1 (Homeobox protein engrailed-1) induces transcription of Cck [ExTRI; PMID 23863478]
4. Kmt2a (Histone-lysine N-methyltransferase 2A) induces transcription of Cck [ExTRI; PMID 23399917]
5. Pitx3 (Pituitary homeobox 3) induces transcription of Cck [ExTRI; PMID 23863478]
6. Spi1 (Transcription factor PU.1) induces transcription of Cck [ENCODE-distal, ExTRI; PMID 8561897]
7. Usf1 (Upstream stimulatory factor 1) induces transcription of Cck [ExTRI; PMID 8561897]
8. Transcription factors without a cited paper, each regulates transcription of Cck: Ctcf, Gata2 [PAZAR, DoRothEA confidence D]; Egr1, Tp53 [HOCOMOCO, PAZAR, DoRothEA confidence C]; Pax5 [ENCODE-distal]